Organism: Cannabis sativa
Source: PlantRegMap
Method: promoter scan with the factor's binding motif, no further support

Genes with the motif in their promoter (1557):
PK00013.1_2, PK00023.1, PK00039.13, PK00039.4, PK00083.1_2, PK00108.2, PK00108.2_2, PK00108.3, PK00108.3_2, PK00114.1, PK00134.1_3, PK00244.1_2, PK00244.1_6, PK00244.2, PK00256.2, PK00256.3, PK00256.4, PK00260.1_123, PK00260.1_154, PK00280.1_3, PK00288.1, PK00288.1_2, PK00315.1_3, PK00315.2_3, PK00324.1,
PK00327.1, PK00347.1, PK00360.1, PK00367.1_3, PK00404.1_4, PK00404.1_5, PK00505.1, PK00525.1_3, PK00525.1_5, PK00550.2_2, PK00615.1, PK00615.1_2, PK00616.1_3, PK00616.1_4, PK00702.3, PK00720.3_2, PK00733.1, PK00738.1_2, PK00782.1_3, PK00782.1_4, PK00805.1_2, PK00805.2, PK00834.1_2, PK00834.2_2, PK00834.3,
PK00850.1_5, PK00855.1_2, PK00879.1, PK00936.2, PK00991.1_2, PK01005.1, PK01005.1_2, PK01020.2, PK01023.13_9, PK01023.18_2, PK01023.4_11, PK01051.1, PK01081.1_2, PK01102.1_4, PK01103.1, PK01144.1, PK01174.1, PK01190.4, PK01213.1, PK01228.9, PK01232.4, PK01265.1, PK01335.2_3, PK01352.1, PK01380.1,
PK01380.2, PK01380.2_3, PK01380.4_13, PK01380.4_14, PK01380.4_15, PK01380.4_2, PK01380.4_4, PK01380.4_5, PK01395.1, PK01396.1_2, PK01406.1, PK01414.1, PK01417.1_7, PK01471.1_2, PK01487.1_165, PK01487.1_184, PK01487.1_235, PK01487.1_292, PK01487.1_374, PK01487.1_376, PK01487.1_377, PK01487.1_389, PK01487.1_457, PK01487.1_481, PK01487.1_574,
PK01487.1_592, PK01487.1_645, PK01487.1_66, PK01487.1_67, PK01487.1_688, PK01487.1_708, PK01487.1_723, PK01487.1_764, PK01487.1_795, PK01487.1_797, PK01487.1_821, PK01501.1_2, PK01509.1, PK01524.3, PK01543.1_3, PK01556.1, PK01632.1, PK01632.1_2, PK01641.1_5, PK01642.1_2, PK01655.1_2, PK01671.1_2, PK01671.1_3, PK01677.1_2, PK01677.1_4,
PK01692.11, PK01706.1_3, PK01711.1, PK01720.1, PK01720.1_2, PK01720.1_3, PK01730.1_2, PK01745.1_3, PK01750.1, PK01755.1, PK01755.1_2, PK01815.1, PK01832.2, PK01837.1_2, PK01837.1_3, PK01959.1_3, PK01970.1_17, PK01970.3_3, PK02035.1_5, PK02082.1, PK02094.1_3, PK02114.1_2, PK02132.1, PK02153.2, PK02153.2_2,
PK02167.1, PK02167.1_2, PK02172.1_4, PK02175.1, PK02196.1, PK02196.1_2, PK02209.1, PK02209.2, PK02219.2, PK02224.1_3, PK02224.1_4, PK02224.2, PK02288.1, PK02288.2, PK02305.1, PK02310.1_2, PK02310.1_3, PK02325.1, PK02325.4, PK02354.2, PK02354.2_2, PK02387.1, PK02391.1_5, PK02391.2_2, PK02404.1_3,
PK02417.1_3, PK02440.1, PK02454.2_4, PK02467.1, PK02484.1, PK02488.1_2, PK02535.3, PK02537.1, PK02545.1, PK02587.1_6, PK02611.7, PK02611.7_2, PK02611.9, PK02611.9_3, PK02611.9_4, PK02614.1, PK02621.1_2, PK02621.1_3, PK02651.2, PK02659.1, PK02677.1_130, PK02677.2_100, PK02697.1_3, PK02697.2_2, PK02698.1,
PK02725.1, PK02725.1_2, PK02742.1_2, PK02812.3, PK02827.1, PK02827.2, PK02834.1_3, PK02838.2_3, PK02842.1, PK02842.2, PK02850.1, PK02850.1_2, PK02860.1_3, PK02901.1_3, PK02923.1, PK02923.1_2, PK02929.1, PK02935.1, PK02977.2, PK02987.2_125, PK02987.2_147, PK02987.2_151, PK02987.2_167, PK02987.2_18, PK02987.2_199,
PK02987.2_252, PK02987.2_58, PK02987.2_77, PK02987.4_146, PK02987.4_177, PK02987.4_181, PK02987.4_203, PK02987.4_23, PK02987.4_238, PK02987.4_242, PK02987.4_297, PK02987.4_66, PK02987.4_85, PK02988.2, PK02991.1_2, PK02991.1_3, PK03084.1, PK03140.2, PK03187.2, PK03209.1_2, PK03209.2_2, PK03232.1_2, PK03354.1, PK03354.1_2, PK03386.1_2,
PK03390.1, PK03394.1_2, PK03394.1_3, PK03395.1, PK03395.2, PK03407.1, PK03407.1_2, PK03461.1, PK03489.1, PK03489.1_2, PK03506.2, PK03509.1, PK03536.1, PK03558.1, PK03614.2, PK03649.1_3, PK03722.1, PK03757.1, PK03802.1_4, PK03818.1_2, PK03838.2_5, PK03849.1, PK03849.1_2, PK03849.3, PK03861.2,
PK03898.2, PK03905.1_3, PK03907.1_4, PK03952.1_2, PK03952.1_3, PK04014.1, PK04021.1_2, PK04021.1_3, PK04147.1, PK04151.1_2, PK04167.1, PK04167.2, PK04169.1_4, PK04169.3, PK04273.2, PK04284.1, PK04284.1_2, PK04286.1, PK04291.1_2, PK04341.1_3, PK04341.1_5, PK04341.1_6, PK04371.1_2, PK04383.1, PK04421.1,
PK04424.1, PK04424.2, PK04437.1_12, PK04441.1, PK04455.3_2, PK04481.1_2, PK04502.1, PK04502.1_2, PK04542.1_3, PK04550.2, PK04594.1, PK04594.2, PK04595.1, PK04595.2, PK04633.1_3, PK04673.1_2, PK04702.1_2, PK04702.1_39, PK04738.1, PK04758.1, PK04760.1, PK04826.1_11, PK04826.1_7, PK04827.1, PK04843.1,
PK04843.1_2, PK04874.1, PK04887.1, PK04929.1_2, PK04929.1_3, PK04931.1, PK04950.1, PK04950.2, PK04956.1, PK05002.1, PK05016.2, PK05043.1, PK05043.1_2, PK05043.1_3, PK05100.1_3, PK05100.1_6, PK05100.2_3, PK05118.1, PK05124.1_2, PK05125.1, PK05128.1, PK05128.1_3, PK05128.2, PK05128.2_2, PK05130.1_2,
PK05139.1, PK05156.1, PK05161.1_2, PK05215.1, PK05272.1_6, PK05279.1_2, PK05285.1, PK05285.1_2, PK05294.1_2, PK05361.1_2, PK05361.2_2, PK05403.1, PK05403.1_2, PK05403.2, PK05403.2_2, PK05415.1, PK05425.1, PK05425.1_2, PK05453.1, PK05453.1_2, PK05458.1_2, PK05467.1_2, PK05520.1_4, PK05555.1_10, PK05555.9,
PK05555.9_2, PK05582.1, PK05600.1, PK05648.1, PK05670.1, PK05686.1, PK05750.1, PK05750.1_3, PK05751.2, PK05794.1_2, PK05806.1_2, PK05806.1_5, PK05881.1, PK05881.1_2, PK05963.1_2, PK06015.1, PK06030.1, PK06054.1_4, PK06054.1_5, PK06054.2_3, PK06054.2_4, PK06109.1, PK06113.1, PK06125.1_2, PK06125.1_3,
PK06125.2_2, PK06125.2_3, PK06134.1_2, PK06134.1_3, PK06148.1, PK06172.1_3, PK06175.1, PK06175.1_2, PK06210.1, PK06342.2, PK06342.2_2, PK06349.1_4, PK06349.1_5, PK06425.1_3, PK06433.1, PK06444.1, PK06461.1, PK06461.1_2, PK06536.1_3, PK06546.1, PK06548.1_3, PK06548.1_4, PK06549.1, PK06555.1_2, PK06558.1,
PK06599.1, PK06602.1_2, PK06602.2, PK06605.1, PK06605.1_2, PK06605.1_3, PK06607.1_2, PK06607.2, PK06614.4_122, PK06614.4_224, PK06643.2, PK06662.1, PK06667.3, PK06693.1_9, PK06693.2_3, PK06791.1_4, PK06791.1_6, PK06800.1_2, PK06800.2, PK06846.1, PK06896.5, PK06896.6, PK06896.7, PK06915.3, PK06915.3_2,
PK06920.1_2, PK06927.1_2, PK07025.2_2, PK07040.1_12, PK07043.1, PK07074.1_3, PK07201.1, PK07229.1, PK07231.1_2, PK07238.1_2, PK07245.1, PK07245.1_2, PK07271.1_3, PK07299.1, PK07299.2, PK07328.1, PK07328.1_2, PK07344.1, PK07344.1_2, PK07361.1_4, PK07365.1_3, PK07378.1, PK07413.1, PK07413.2, PK07528.1,
PK07528.1_2, PK07529.1_2, PK07529.1_4, PK07529.2_2, PK07529.2_3, PK07566.1, PK07605.1, PK07605.1_2, PK07624.1_3, PK07632.1, PK07652.1_6, PK07693.2, PK07693.2_2, PK07696.1, PK07706.2_2, PK07728.1_2, PK07767.2_2, PK07831.1, PK07838.1_4, PK07838.2_3, PK07873.1, PK07930.1_4, PK07930.1_7, PK07930.2, PK07981.1,
PK07981.2, PK07981.2_2, PK07982.1, PK08075.1_4, PK08080.1, PK08131.2, PK08137.1_4, PK08137.1_5, PK08154.1_3, PK08154.2_4, PK08184.1, PK08190.1, PK08191.1, PK08209.1, PK08209.2, PK08225.1_3, PK08225.1_4, PK08241.1, PK08260.1_2, PK08294.1_2, PK08396.1, PK08438.1, PK08469.1, PK08469.2, PK08529.2,
PK08529.2_2, PK08629.1, PK08631.1, PK08631.1_2, PK08666.1_3, PK08666.1_4, PK08683.1, PK08691.1, PK08691.1_23, PK08700.1_2, PK08721.1, PK08724.1, PK08745.1, PK08756.3, PK08756.3_2, PK08796.2_2, PK08882.1, PK08882.1_2, PK08882.1_3, PK08885.1_3, PK08902.1_5, PK08902.1_6, PK08923.1, PK08942.2, PK08984.1,
PK09002.1, PK09002.1_3, PK09033.1, PK09034.1, PK09034.3, PK09051.1_4, PK09093.3_2, PK09093.4, PK09118.1_2, PK09129.1, PK09129.1_4, PK09160.1_3, PK09178.1_2, PK09233.1, PK09291.3, PK09338.2_4, PK09358.2, PK09361.1, PK09408.1_6, PK09408.3_4, PK09408.4, PK09408.4_4, PK09408.4_5, PK09420.2, PK09420.2_2,
PK09439.1, PK09440.1_2, PK09440.1_4, PK09588.1, PK09633.1, PK09633.1_4, PK09653.4, PK09653.4_2, PK09694.1, PK09697.1, PK09697.1_2, PK09756.1, PK09756.2, PK09827.1, PK09827.1_2, PK09842.1_2, PK09857.3, PK09876.1, PK09896.1_2, PK09984.1_2, PK10061.3, PK10073.18, PK10073.57, PK10073.58, PK10082.1,
PK10099.1, PK10149.1, PK10149.1_2, PK10158.3, PK10158.3_2, PK10172.1_2, PK10172.2_2, PK10173.1_2, PK10213.2, PK10220.1_2, PK10248.1_4, PK10279.1, PK10292.1, PK10292.1_4, PK10292.3, PK10292.3_2, PK10367.1_4, PK10377.4, PK10399.1, PK10446.1, PK10485.1, PK10503.1, PK10545.1, PK10548.1, PK10548.1_2,
PK10558.1, PK10613.1, PK10623.1, PK10649.2, PK10649.2_2, PK10649.3, PK10649.3_2, PK10705.1_2, PK10717.1, PK10727.1_5, PK10727.2, PK10747.1, PK10763.1, PK10812.1, PK10821.1_3, PK10836.8_2, PK10836.8_3, PK10836.8_4, PK10856.1_2, PK10856.1_3, PK10870.1, PK10888.1, PK10888.1_2, PK10902.1, PK10906.1_2,
PK10906.2_2, PK10928.1_3, PK10963.4, PK10964.1, PK10968.1_3, PK10983.5_27, PK11018.1_2, PK11018.1_36, PK11018.1_47, PK11018.2_2, PK11018.3, PK11019.2, PK11037.2_3, PK11037.3_3, PK11054.4, PK11066.2, PK11066.2_2, PK11066.6, PK11066.6_2, PK11069.1, PK11069.1_2, PK11126.1, PK11126.1_2, PK11130.2, PK11131.1_2,
PK11146.1, PK11146.1_2, PK11158.1, PK11172.1, PK11208.1, PK11208.1_2, PK11233.1_2, PK11258.1_3, PK11258.1_5, PK11264.1, PK11290.1_2, PK11303.1_2, PK11313.1, PK11313.1_2, PK11353.1, PK11360.1, PK11360.1_2, PK11360.2, PK11360.2_2, PK11364.1, PK11375.1_2, PK11401.1, PK11497.1, PK11505.2, PK11505.2_2,
PK11529.1, PK11637.1_2, PK11659.1, PK11761.1, PK11787.1_2, PK11787.1_4, PK11801.2_2, PK11801.2_4, PK11807.1, PK11908.3_2, PK11908.3_3, PK11910.1, PK11918.1, PK11918.1_2, PK11925.1, PK11953.1, PK11980.1_16, PK11991.1, PK11991.2, PK11991.3, PK12005.1, PK12014.1, PK12022.1_2, PK12031.1, PK12073.1_5,
PK12079.1_4, PK12080.1_2, PK12083.1, PK12083.1_2, PK12083.1_5, PK12093.1, PK12093.1_2, PK12164.1, PK12189.1, PK12197.1_4, PK12220.2_3, PK12220.2_4, PK12220.3_3, PK12220.3_4, PK12268.1_6, PK12268.2_2, PK12318.1, PK12354.1_2, PK12389.1_3, PK12389.1_4, PK12389.2_3, PK12389.2_4, PK12407.1, PK12422.1, PK12434.3,
PK12506.1, PK12515.2, PK12518.1, PK12529.1, PK12530.1_2, PK12550.1, PK12550.1_2, PK12596.1, PK12629.1_3, PK12631.1, PK12673.1, PK12680.1_2, PK12721.1, PK12744.1, PK12777.1, PK12797.1, PK12797.1_2, PK12807.1, PK12807.1_2, PK12807.1_3, PK12815.1, PK12815.1_2, PK12834.1_14, PK12834.1_9, PK12857.1,
PK12857.1_2, PK12857.1_3, PK12889.1_2, PK12911.1, PK12950.1, PK12977.1, PK13070.1_3, PK13073.1, PK13078.1, PK13201.1, PK13284.1, PK13327.1, PK13397.1, PK13398.1_2, PK13398.2_2, PK13425.1, PK13436.1_2, PK13438.1_2, PK13446.1_4, PK13479.1, PK13571.1, PK13633.1, PK13667.1_3, PK13677.1_2, PK13684.1,
PK13684.2, PK13692.3_7, PK13692.3_8, PK13700.1, PK13700.1_2, PK13714.1, PK13714.1_2, PK13714.2, PK13714.2_2, PK13733.1_7, PK13762.1, PK13762.2_16, PK13772.1, PK13777.1, PK13850.2_2, PK13850.2_4, PK13854.1, PK13864.2_2, PK13875.2, PK13917.1, PK13930.1, PK13936.1, PK13944.1, PK13960.3, PK13969.1,
PK13973.1, PK13985.4, PK13991.1_2, PK14023.2, PK14033.1_2, PK14033.1_3, PK14039.1, PK14064.1, PK14075.1, PK14075.2, PK14088.2_2, PK14095.2, PK14102.1, PK14137.1_2, PK14148.1, PK14148.1_2, PK14152.2, PK14215.1, PK14224.1, PK14233.1, PK14233.1_2, PK14384.1_8, PK14384.3, PK14384.3_2, PK14384.4,
PK14384.6, PK14411.1, PK14473.1_3, PK14476.1_2, PK14478.1_6, PK14522.1_4, PK14536.1, PK14548.1_21, PK14578.2, PK14615.1, PK14627.1, PK14640.1_2, PK14665.7, PK14667.1, PK14684.4, PK14695.1, PK14719.1, PK14719.1_2, PK14721.1, PK14766.1_2, PK14766.1_3, PK14787.1, PK14796.1, PK14796.1_2, PK14796.1_3,
PK14824.1, PK14883.1, PK14954.1, PK14957.2, PK14967.1, PK14998.1_2, PK15039.1_2, PK15039.1_3, PK15040.1_3, PK15045.1, PK15076.1_6, PK15083.1, PK15083.2, PK15097.2, PK15102.1, PK15154.1, PK15169.1, PK15224.1, PK15233.1, PK15238.1_4, PK15246.1, PK15249.1, PK15267.1, PK15267.1_2, PK15300.1,
PK15300.1_2, PK15376.1, PK15390.1_5, PK15493.1, PK15507.1_3, PK15523.1_2, PK15544.1, PK15544.1_3, PK15554.1_2, PK15554.1_3, PK15602.1, PK15607.3_2, PK15684.1, PK15702.1_2, PK15712.1, PK15712.2, PK15713.1_3, PK15715.1, PK15737.1, PK15782.1, PK15849.1_2, PK15873.1_2, PK15907.1_2, PK15932.1, PK15949.1,
PK15949.2, PK15995.1_2, PK15996.12, PK15996.2, PK15997.1, PK16090.4, PK16151.1, PK16151.1_2, PK16161.1, PK16185.1_2, PK16235.1_2, PK16250.3_12, PK16277.1, PK16299.1_149, PK16299.1_192, PK16299.1_225, PK16299.1_248, PK16299.1_251, PK16299.1_364, PK16299.1_5, PK16315.1_2, PK16323.1_6, PK16339.1, PK16349.1, PK16351.1_2,
PK16377.1_2, PK16377.1_3, PK16400.1, PK16455.2, PK16456.2, PK16482.1_3, PK16506.1_17, PK16506.1_18, PK16532.1, PK16546.1_2, PK16546.2, PK16564.2_2, PK16575.1_2, PK16575.1_3, PK16621.1_2, PK16621.2, PK16629.1, PK16671.1, PK16713.1_4, PK16713.1_5, PK16713.3, PK16771.1_2, PK16771.1_3, PK16771.2_2, PK16771.2_3,
PK16831.1_2, PK16832.1_2, PK16832.1_3, PK16860.1_2, PK16860.2_2, PK16875.2, PK16898.1_3, PK16906.1_9, PK16906.3, PK16919.1_3, PK16934.1_2, PK16934.1_5, PK16934.2_2, PK16934.2_3, PK16935.1, PK16952.1_3, PK17043.1_2, PK17043.2, PK17071.1, PK17101.1_2, PK17169.1_2, PK17169.2, PK17211.1, PK17235.1, PK17264.1,
PK17273.2_2, PK17273.2_3, PK17278.1, PK17278.1_2, PK17278.1_3, PK17320.1_2, PK17333.1_2, PK17355.1, PK17368.2_2, PK17369.1_16, PK17369.1_19, PK17369.1_2, PK17369.1_23, PK17369.1_33, PK17369.1_34, PK17369.1_36, PK17369.1_65, PK17369.1_72, PK17369.3_3, PK17369.9, PK17369.9_11, PK17369.9_12, PK17369.9_13, PK17369.9_14, PK17369.9_17,
PK17369.9_18, PK17369.9_19, PK17369.9_4, PK17369.9_5, PK17369.9_6, PK17369.9_7, PK17369.9_8, PK17369.9_9, PK17380.1, PK17425.1, PK17461.1, PK17474.1_2, PK17474.2, PK17474.2_2, PK17502.2_2, PK17502.2_3, PK17502.3, PK17502.3_2, PK17524.2, PK17555.1_4, PK17599.1_2, PK17620.1, PK17698.1, PK17707.1_65, PK17707.2_58,
PK17717.1, PK17717.1_2, PK17746.1_4, PK17750.1_2, PK17877.1, PK17877.1_2, PK17879.1, PK17888.1, PK17888.1_3, PK18094.1, PK18094.1_2, PK18183.1, PK18194.2, PK18230.1, PK18230.1_2, PK18285.1_2, PK18363.2, PK18383.1_7, PK18413.1, PK18460.1_2, PK18467.1_3, PK18582.1_2, PK18587.1_11, PK18587.1_14, PK18587.1_19,
PK18587.1_20, PK18587.1_5, PK18591.2, PK18600.1_5, PK18625.1, PK18625.1_2, PK18775.1_2, PK18789.1_3, PK18799.1_3, PK18799.1_4, PK18915.1_14, PK18923.1_4, PK18964.1, PK18964.1_2, PK18991.1, PK19020.1_4, PK19029.1, PK19065.1, PK19065.2, PK19125.1_2, PK19145.1_19, PK19145.2_2, PK19145.2_4, PK19173.3_11, PK19278.1,
PK19298.1_2, PK19298.1_3, PK19466.1, PK19466.1_2, PK19553.1_4, PK19560.1, PK19560.1_2, PK19571.1_3, PK19652.1, PK19654.1_2, PK19730.1, PK19730.1_2, PK19765.1_2, PK19768.1, PK19851.1_2, PK20040.1_2, PK20071.1, PK20071.1_2, PK20103.1, PK20113.1_2, PK20160.1, PK20176.1, PK20182.1, PK20187.1, PK20209.1_3,
PK20253.1, PK20267.1, PK20267.1_2, PK20271.1_3, PK20288.1, PK20288.1_2, PK20288.1_3, PK20326.1, PK20329.1, PK20380.1_3, PK20405.1, PK20408.1_3, PK20443.1, PK20444.1_2, PK20466.1, PK20506.1, PK20565.1, PK20565.1_3, PK20569.1, PK20569.1_2, PK20667.1_2, PK20680.1_4, PK20683.1_12, PK20691.1_10, PK20691.1_7,
PK20736.1, PK20739.1, PK20786.1_2, PK20786.2_2, PK20802.1_2, PK20818.1_4, PK20883.1, PK20952.1, PK20956.1_2, PK21011.1_3, PK21011.1_4, PK21011.2, PK21012.1, PK21012.2, PK21053.1_3, PK21053.1_4, PK21141.1_2, PK21168.1, PK21187.1, PK21188.1, PK21196.1_2, PK21214.1_5, PK21247.1, PK21249.1_2, PK21336.1_7,
PK21365.1, PK21378.1_3, PK21410.1, PK21433.2, PK21518.1, PK21518.1_3, PK21518.1_4, PK21544.1, PK21565.2, PK21637.2, PK21637.2_2, PK21637.2_3, PK21648.1, PK21685.1_2, PK21685.1_3, PK21715.1, PK21715.1_2, PK21715.1_3, PK21733.1, PK21770.1_4, PK21823.1, PK21840.1, PK21840.1_2, PK21845.1, PK21899.1_2,
PK21899.1_3, PK21930.1, PK21975.1, PK21976.1_7, PK21985.1, PK21990.1, PK21990.1_2, PK21992.1, PK21996.1, PK22011.1, PK22011.1_2, PK22028.1, PK22028.1_2, PK22071.1, PK22071.1_3, PK22121.1_3, PK22121.1_4, PK22149.1_2, PK22182.1, PK22230.1, PK22244.1_5, PK22310.1_2, PK22315.2_2, PK22350.1_2, PK22374.1,
PK22411.1, PK22411.1_2, PK22453.1_2, PK22547.1, PK22547.1_2, PK22621.1, PK22743.1_2, PK22743.1_3, PK22751.1_4, PK22784.1_2, PK22816.1, PK22844.1, PK22850.1, PK22850.1_4, PK22894.1, PK22894.1_3, PK22909.1, PK22942.1_2, PK22942.1_3, PK22945.1, PK22960.1_17, PK22970.1, PK22973.1, PK22973.1_2, PK23046.1_2,
PK23051.1_2, PK23052.1_2, PK23062.1_3, PK23062.1_5, PK23063.1_2, PK23143.1_4, PK23185.1, PK23185.1_2, PK23186.1, PK23232.1, PK23299.1_35, PK23299.1_36, PK23372.1, PK23372.1_2, PK23379.1, PK23379.1_2, PK23390.1, PK23417.1, PK23456.1_6, PK23550.1_2, PK23593.1_4, PK23602.1_2, PK23607.1, PK23645.1, PK23661.1,
PK23747.1, PK23747.1_2, PK23750.1, PK23750.1_2, PK23795.1_2, PK23862.1, PK23862.1_2, PK23963.2, PK23982.2_4, PK23994.1, PK24082.1_2, PK24157.1_2, PK24157.2_2, PK24161.1, PK24186.1_3, PK24202.1_2, PK24202.1_3, PK24202.1_4, PK24228.1, PK24235.1, PK24260.1, PK24276.1, PK24310.1_2, PK24310.1_4, PK24368.2,
PK24372.1, PK24376.1_4, PK24464.1, PK24521.1, PK24531.1, PK24547.1_2, PK24594.1, PK24605.1_10, PK24621.1, PK24621.1_3, PK24689.1, PK24710.1, PK24718.2_2, PK24722.1, PK24756.1_2, PK24794.1_4, PK24794.1_5, PK24797.2, PK24804.1, PK24825.1, PK24862.1, PK24862.1_2, PK24864.1, PK24864.1_2, PK24898.1,
PK24916.1_2, PK24957.1, PK24958.1, PK25038.1_2, PK25091.1, PK25101.1, PK25171.1_2, PK25171.1_5, PK25184.1, PK25185.1, PK25254.1, PK25272.1, PK25303.1_15, PK25321.1, PK25344.1_2, PK25379.1_2, PK25406.1, PK25406.1_2, PK25415.1, PK25456.1_2, PK25465.1, PK25523.1, PK25557.1, PK25660.1, PK25673.1_2,
PK25673.1_3, PK25691.3_2, PK25758.1_2, PK25767.1_14, PK25767.1_17, PK25808.1_2, PK25834.1_21, PK25834.1_70, PK25853.1, PK25995.1_3, PK25995.1_5, PK26013.1, PK26036.1_5, PK26069.1, PK26105.1_2, PK26135.1, PK26195.1, PK26225.1_2, PK26368.1_2, PK26422.1, PK26463.1, PK26480.1, PK26507.1_2, PK26554.1_3, PK26554.1_4,
PK26609.1, PK26636.1, PK26660.1, PK26668.1, PK26676.1, PK26792.1, PK26872.1_2, PK26872.1_3, PK26877.1_2, PK26879.1, PK26879.1_2, PK26894.1, PK26894.1_3, PK26894.1_4, PK26900.1, PK26900.1_2, PK26900.1_5, PK26951.1, PK26951.1_3, PK26982.1_2, PK27025.1_2, PK27038.1_4, PK27070.1_103, PK27070.1_111, PK27070.1_112,
PK27070.1_115, PK27070.1_136, PK27070.1_172, PK27070.1_183, PK27070.1_188, PK27070.1_194, PK27070.1_208, PK27070.1_220, PK27070.1_224, PK27070.1_25, PK27070.1_259, PK27070.1_270, PK27070.1_271, PK27070.1_280, PK27070.1_285, PK27070.1_298, PK27070.1_305, PK27070.1_339, PK27070.1_363, PK27070.1_374, PK27070.1_400, PK27070.1_402, PK27070.1_411, PK27070.1_43, PK27070.1_430,
PK27070.1_449, PK27070.1_470, PK27070.1_473, PK27070.1_48, PK27070.1_49, PK27070.1_500, PK27070.1_518, PK27070.1_519, PK27070.1_529, PK27070.1_543, PK27070.1_599, PK27070.1_610, PK27070.1_64, PK27070.1_68, PK27070.1_73, PK27070.1_75, PK27070.1_77, PK27084.1, PK27090.1, PK27090.1_2, PK27093.1_3, PK27093.1_4, PK27112.1_2, PK27113.1, PK27141.1,
PK27141.1_4, PK27149.1, PK27159.1, PK27250.1, PK27251.1_2, PK27318.1_2, PK27333.1, PK27344.1, PK27344.1_3, PK27349.1_2, PK27408.1, PK27414.1_3, PK27431.1_3, PK27454.1_2, PK27454.1_3, PK27472.1, PK27524.1, PK27552.1, PK27561.1_3, PK27584.1, PK27599.1, PK27637.1_2, PK27714.1_2, PK27792.1, PK27792.1_2,
PK27873.1, PK27898.1, PK27899.1, PK27899.1_2, PK27910.1_3, PK27979.1, PK27981.1, PK27993.1_2, PK28000.1_3, PK28000.1_4, PK28000.1_5, PK28043.1, PK28074.1, PK28077.1, PK28077.1_2, PK28116.1, PK28117.1_8, PK28125.1_2, PK28149.1, PK28212.1_2, PK28216.1, PK28251.1, PK28251.1_2, PK28296.1, PK28298.1_3,
PK28305.1, PK28319.1, PK28338.1_2, PK28384.1, PK28404.1, PK28418.1_13, PK28418.1_56, PK28418.1_62, PK28457.1, PK28536.1_3, PK28594.1, PK28632.1, PK28658.1_3, PK28701.1_2, PK28701.1_3, PK28737.1_2, PK28740.1, PK28758.1, PK28824.1_2, PK28824.1_3, PK28828.1, PK28847.1, PK28887.1_2, PK28887.1_3, PK28896.1,
PK28898.1_2, PK28919.1_2, PK28921.1, PK28930.1, PK28930.1_2, PK28938.1_4, PK28971.1, PK29207.1_2, PK29207.1_3, PK29261.1_2, PK29272.1, PK29272.1_3, PK29280.1, PK29306.1_2, PK29322.1_2, PK29413.1, PK29434.1_3, PK29435.1, PK29441.1, PK29486.1_3, PK29508.1, PK29553.1, PK29559.1, PK29568.1, PK29589.1,
PK29628.1, PK29636.1, PK29639.1_2, PK29686.1, PK29711.1, PK29788.1_5, PK29852.1

Regulon: PK10344.1 targets
